Peptidoglycan biosynthesis in Thalassoglobus neptunius

Class: Cell wall biogenesis. Proteins placed by automatic annotation (unreviewed entries).

Member: D-alanine--D-alanine ligase (EC 6.3.2.4). Genes: ddl (KOR42_20140, A0A5C5X9U7)
  2 D-alanine + ATP = D-alanyl-D-alanine + ADP + phosphate + H(+) [RHEA:11224]
Member: UDP-N-acetylmuramate dehydrogenase (EC 1.3.1.98). Genes: murB (KOR42_35620, A0A5C5WL52)
  UDP-N-acetyl-alpha-D-muramate + NADP(+) = UDP-N-acetyl-3-O-(1-carboxyvinyl)-alpha-D-glucosamine + NADPH + H(+) [RHEA:12248]
Member: UDP-N-acetylmuramoyl-L-alanine--D-glutamate ligase (EC 6.3.2.9). Genes: murD (KOR42_30160, A0A5C5WPH5)
  UDP-N-acetyl-alpha-D-muramoyl-L-alanine + D-glutamate + ATP = UDP-N-acetyl-alpha-D-muramoyl-L-alanyl-D-glutamate + ADP + phosphate + H(+) [RHEA:16429]
Member: UDP-N-acetylglucosamine 1-carboxyvinyltransferase (EC 2.5.1.7). Genes: murA (KOR42_04260, A0A5C5X2K8)
  phosphoenolpyruvate + UDP-N-acetyl-alpha-D-glucosamine = UDP-N-acetyl-3-O-(1-carboxyvinyl)-alpha-D-glucosamine + phosphate [RHEA:18681]
Member: UDP-N-acetylmuramoyl-L-alanyl-D-glutamate--2,6-diaminopimelate ligase (EC 6.3.2.13). Genes: murE (KOR42_37440, A0A5C5WGK8)
  UDP-N-acetyl-alpha-D-muramoyl-L-alanyl-D-glutamate + meso-2,6-diaminopimelate + ATP = UDP-N-acetyl-alpha-D-muramoyl-L-alanyl-gamma-D-glutamyl-meso-2,6-diaminopimelate + ADP + phosphate + H(+) [RHEA:23676]
Member: UDP-N-acetylmuramoyl-tripeptide--D-alanyl-D-alanine ligase (EC 6.3.2.10). Genes: murF (KOR42_37430, A0A5C5WIK0)
  D-alanyl-D-alanine + UDP-N-acetyl-alpha-D-muramoyl-L-alanyl-gamma-D-glutamyl-meso-2,6-diaminopimelate + ATP = UDP-N-acetyl-alpha-D-muramoyl-L-alanyl-gamma-D-glutamyl-meso-2,6-diaminopimeloyl-D-alanyl-D-alanine + ADP + phosphate + H(+) [RHEA:28374]
Member: phospho-N-acetylmuramoyl-pentapeptide-transferase (EC 2.7.8.13). Genes: mraY (KOR42_37420, A0A5C5WGL3)
  UDP-N-acetyl-alpha-D-muramoyl-L-alanyl-gamma-D-glutamyl-meso-2,6-diaminopimeloyl-D-alanyl-D-alanine + di-trans,octa-cis-undecaprenyl phosphate = di-trans,octa-cis-undecaprenyl diphospho-N-acetyl-alpha-D-muramoyl-L-alanyl-D-glutamyl-meso-2,6-diaminopimeloyl-D-alanyl-D-alanine + UMP [RHEA:28386]
Member: undecaprenyldiphospho-muramoylpentapeptide beta-N-acetylglucosaminyltransferase (EC 2.4.1.227). Genes: murG (KOR42_25630, A0A5C5X0L9)
  di-trans,octa-cis-undecaprenyl diphospho-N-acetyl-alpha-D-muramoyl-L-alanyl-D-glutamyl-meso-2,6-diaminopimeloyl-D-alanyl-D-alanine + UDP-N-acetyl-alpha-D-glucosamine = di-trans,octa-cis-undecaprenyl diphospho-[N-acetyl-alpha-D-glucosaminyl-(1->4)]-N-acetyl-alpha-D-muramoyl-L-alanyl-D-glutamyl-meso-2,6-diaminopimeloyl-D-alanyl-D-alanine + UDP + H(+) [RHEA:31227]
Other members. Genes: murJ (KOR42_29650, A0A5C5WQ67), ykuD (KOR42_05540, A0A5C5X2N6)
